CDP-diacylglycerol biosynthesis in Deinococcus ficus

Class: Phospholipid metabolism. Proteins placed by automatic annotation (unreviewed entries).

Sub-pathway: CDP-diacylglycerol from sn-glycerol 3-phosphate
Step 3 of 3: phosphatidate cytidylyltransferase (EC 2.7.7.41). Genes: DFI_06495 (A0A221SVN7)
  a 1,2-diacyl-sn-glycero-3-phosphate + CTP + H(+) = a CDP-1,2-diacyl-sn-glycerol + diphosphate [RHEA:16229]
